EMBL GEMs Enterococcus malodoratus ATCC 43197: Pentose phosphate pathway
Organism: Enterococcus malodoratus ATCC 43197
11 reactions and 19 genes.
The model file names no subsystems; reactions are grouped by the subsystem or pathway that their identifiers have in BiGG, VMH, KEGG or MetaCyc, so a group may be only a fragment of its pathway.

reaction | equation | compartment | EC | gene rule | PMID
2-dehydro-3-deoxy-phosphogluconate aldolase | 2-Dehydro-3-deoxy-D-gluconate 6-phosphate -> Glyceraldehyde 3-phosphate + Pyruvate | cytosol | 4.1.2.55 | WP_010739689.1 or WP_010741173.1 or WP_010741493.1 or WP_010742225.1 | -
Transaldolase | Glyceraldehyde 3-phosphate + Sedoheptulose 7-phosphate <-> D-Erythrose 4-phosphate + D-Fructose 6-phosphate | cytosol | 2.2.1.2 | PGP85_RS07180 [WP_010740833_1] or fsa [WP_010741787_1] | -
Sedoheptulose 1,7-bisphosphate D-glyceraldehyde-3-phosphate-lyase | Sedoheptulose 1,7-bisphosphate <-> Dihydroxyacetone phosphate + D-Erythrose 4-phosphate | cytosol | 4.1.2.13 | WP_010740230.1 or WP_010740885.1 | -
Transketolase | D-Erythrose 4-phosphate + D-Xylulose 5-phosphate <-> D-Fructose 6-phosphate + Glyceraldehyde 3-phosphate | cytosol | 2.2.1.1 | tkt [WP_010739217_1] or (PGP85_RS09740 [WP_010742727_1] and WP_010742835.1) | -
Transketolase | Alpha-D-Ribose 5-phosphate + D-Xylulose 5-phosphate <-> Glyceraldehyde 3-phosphate + Sedoheptulose 7-phosphate | cytosol | 2.2.1.1 | tkt [WP_010739217_1] or (PGP85_RS09740 [WP_010742727_1] and WP_010742835.1) | -
Glucose 6-phosphate dehydrogenase | D-Glucose 6-phosphate + NADP+ <-> 6-phospho-D-glucono-1,5-lactone + H+ + NADPH | cytosol | 1.1.1.49 | WP_010740474.1 | -
6-phosphogluconolactonase | 6-phospho-D-glucono-1,5-lactone + H2O -> 6-Phospho-D-gluconate + H+ | cytosol | 3.1.1.31 | WP_010740602.1 | -
Phosphogluconate dehydrogenase | 6-Phospho-D-gluconate + NADP+ -> CO2 + NADPH + D-Ribulose 5-phosphate | cytosol | 1.1.1.44 | gndA [WP_010740069_1] | -
Ribulose 5-phosphate 3-epimerase | D-Ribulose 5-phosphate <-> D-Xylulose 5-phosphate | cytosol | 5.1.3.1 | rpe [WP_010741108_1] or WP_010741951.1 | -
Ribose-5-phosphate isomerase | Alpha-D-Ribose 5-phosphate <-> D-Ribulose 5-phosphate | cytosol | 5.3.1.6 | rpiB [WP_010742328_1] or rpiB [WP_010742370_1] or WP_010742743.1 | -
Glucose 6 phosphate isomerase | D-Glucose 6-phosphate <-> Beta D glucose 6 phosphate | cytosol | 5.3.1.9 | WP_010740117.1 | -

Genes: WP_010739689.1, WP_010741173.1, WP_010741493.1, WP_010742225.1, WP_010740230.1, WP_010740885.1, WP_010740474.1, WP_010740117.1, gndA, WP_010740602.1, rpe, WP_010741951.1, rpiB, WP_010742743.1, PGP85_RS07180, fsa, tkt, PGP85_RS09740, WP_010742835.1